Teichoic acid biosynthesis - Gordonia sp. KTR9
KEGG pathway gor00552
Organism: Gordonia sp. KTR9 (Prokaryotes > Bacteria > Actinomycetota > Gordonia)
Projected from a reference pathway through KEGG orthologs, so not all of it need apply to this organism.
Class: Metabolism > Glycan biosynthesis and metabolism

## Reactions
di-trans,poly-cis-Undecaprenyl diphosphate => di-trans,poly-cis-Undecaprenyl phosphate. di-trans,poly-cis-Undecaprenyl diphosphate + H2O <=> di-trans,poly-cis-Undecaprenyl phosphate + Orthophosphate (R05627, EC 3.6.1.27). Catalysed by undecaprenyl-diphosphatase: KTR9_2347.
UDP-N-acetyl-D-glucosamine + di-trans,poly-cis-Undecaprenyl phosphate => N-Acetyl-alpha-D-glucosaminyl-diphospho-ditrans,octacis-undecaprenol. UDP-N-acetyl-D-glucosamine + di-trans,poly-cis-Undecaprenyl phosphate <=> N-Acetyl-alpha-D-glucosaminyl-diphospho-ditrans,octacis-undecaprenol + UMP (R12859, EC 2.7.8.33). Catalysed by UDP-GlcNAc:undecaprenyl-phosphate/decaprenyl-phosphate GlcNAc-1-phosphate transferase: KTR9_1859.
